Menaquinone biosynthesis in Shewanella pealeana ATCC 700345

Class: Quinol/quinone metabolism. Proteins placed by automatic annotation (unreviewed entries).

Sub-pathway: menaquinol from 1,4-dihydroxy-2-naphthoate
Step 1 of 2: 1,4-dihydroxy-2-naphthoate polyprenyltransferase (EC 2.5.1.74). Genes: menA (Spea_2793, A8H6C6)
  an all-trans-polyprenyl diphosphate + 1,4-dihydroxy-2-naphthoate + H(+) = a 2-demethylmenaquinol + CO2 + diphosphate [RHEA:26478]

Not placed at a step:
Member: isochorismate synthase (EC 5.4.4.2). Genes: menF (Spea_4089, A8HA12)
  chorismate = isochorismate [RHEA:18985]
Member: 2-succinyl-6-hydroxy-2,4-cyclohexadiene-1-carboxylate synthase (EC 4.2.99.20). Genes: menH (Spea_3972, A8H9P5)
  5-enolpyruvoyl-6-hydroxy-2-succinyl-cyclohex-3-ene-1-carboxylate = (1R,6R)-6-hydroxy-2-succinyl-cyclohexa-2,4-diene-1-carboxylate + pyruvate [RHEA:25597]
Member: 1,4-dihydroxy-2-naphthoyl-CoA synthase (EC 4.1.3.36). Genes: menB (Spea_4225, A8HAE8)
  2-succinylbenzoyl-CoA + H(+) = 1,4-dihydroxy-2-naphthoyl-CoA + H2O [RHEA:26562]
